Organism: Granulicatella adiacens FDAARGOS 1477, genome GCF_019931005.1 (Bacilli); 8 of 12 orthologous groups of one pathway present.

- AtpA, FoF1-type ATP synthase, alpha subunit (COG0056; EC 7.1.2.2): K8O88_RS01860 (WP_005604881.1, 502 aa)
- AtpD, FoF1-type ATP synthase, beta subunit (COG0055; EC 7.1.2.2): K8O88_RS01850 (WP_005604883.1, 474 aa)
- AtpG, FoF1-type ATP synthase, gamma subunit (COG0224; EC 7.1.2.2): K8O88_RS01855 (WP_005604882.1, 310 aa)
- AtpH, FoF1-type ATP synthase, delta subunit (COG0712; EC 7.1.2.2): K8O88_RS01865 (WP_005604880.1, 180 aa)
- AtpC, FoF1-type ATP synthase, epsilon subunit (COG0355; EC 7.1.2.2): K8O88_RS01845 (WP_005604885.1, 141 aa)
- AtpB, FoF1-type ATP synthase, membrane subunit a (COG0356; EC 7.1.2.2): K8O88_RS01880 (WP_039848714.1, 237 aa)
- AtpF, FoF1-type ATP synthase, membrane subunit b or b' (COG0711; EC 7.1.2.2): K8O88_RS01870 (WP_005604879.1, 168 aa)
- AtpE, FoF1-type ATP synthase, membrane subunit c/Archaeal/vacuolar-type H+-ATPase, subunit K (COG0636; EC 7.1.2.2): K8O88_RS01475 (WP_005605008.1, 160 aa), K8O88_RS01875 (WP_005604878.1, 71 aa)
Not found in this genome: AtpI (COG3312), AtpZ (COG5336), Atp1 (COG5756), AtpR (COG5757)

Pathway or system: FoF1-type ATP synthase.
